# Cell cycle organisation > organellar DNA replication > DNA gyrase complex > subunit B

Organism: Glycine max
Source: MapMan bin assignment (PLAZA 5.0)

Genes assigned to this bin (2):
- LOC100779534 (DNA gyrase subunit B, chloroplastic/mitochondrial)
- LOC100807172 (DNA gyrase subunit B, chloroplastic/mitochondrial)

Identifier: 13.5.3.2
Parent bin: Cell cycle organisation > organellar DNA replication > DNA gyrase complex
